# RNA biosynthesis > transcriptional regulation > NF-Y transcription factor complex > component NF-YB

Organism: Miscanthus sinensis
Source: MapMan bin assignment (PLAZA 5.0)

Genes assigned to this bin (24):
- Misin01G321000
- Misin02G310000
- Misin03G330700
- Misin04G353800
- Misin05G320200
- Misin06G313500
- Misin06G410100
- Misin06G410200
- Misin06G410400
- Misin06G410500
- Misin07G127500
- Misin07G497800
- Misin07G497900
- Misin08G269600
- Misin08G269700
- Misin13G040800
- Misin13G065800
- Misin16G167200
- Misin16G241900
- Misin17G163800
- Misin17G249300
- Misin17G249400
- Misin18G136100
- Misin19G124200

Identifier: 15.5.49.2
Parent bin: RNA biosynthesis > transcriptional regulation > NF-Y transcription factor complex
